Pyridoxine 5'-phosphate biosynthesis in Alteromonas australica

Class: Cofactor biosynthesis. Proteins placed by automatic annotation (unreviewed entries).

Sub-pathway: pyridoxine 5'-phosphate from D-erythrose 4-phosphate
Step 1 of 5: erythrose-4-phosphate dehydrogenase (EC 1.2.1.72). Genes: gapA (EP13_04060, A0A075P3P6)
  D-erythrose 4-phosphate + NAD(+) + H2O = 4-phospho-D-erythronate + NADH + 2 H(+) [RHEA:12056]
Step 2 of 5: 4-phosphoerythronate dehydrogenase (EC 1.1.1.290). Genes: pdxB (EP13_11990, A0A075P2Z8)
  4-phospho-D-erythronate + NAD(+) = (R)-3-hydroxy-2-oxo-4-phosphooxybutanoate + NADH + H(+) [RHEA:18829]
Step 3 of 5: phosphoserine transaminase (EC 2.6.1.52). Genes: serC (EP13_10535, A0A075NZU0)
  4-(phosphooxy)-L-threonine + 2-oxoglutarate = (R)-3-hydroxy-2-oxo-4-phosphooxybutanoate + L-glutamate [RHEA:16573]
  O-phospho-L-serine + 2-oxoglutarate = 3-phosphooxypyruvate + L-glutamate [RHEA:14329]
Step 4 of 5: 4-hydroxythreonine-4-phosphate dehydrogenase (EC 1.1.1.262). Genes: pdxA (EP13_03640, A0A075NWK3)
  4-(phosphooxy)-L-threonine + NAD(+) = 3-amino-2-oxopropyl phosphate + CO2 + NADH [RHEA:32275]
Step 5 of 5: pyridoxine 5'-phosphate synthase (EC 2.6.99.2). Genes: pdxJ (EP13_03690, A0A075NWN2)
  3-amino-2-oxopropyl phosphate + 1-deoxy-D-xylulose 5-phosphate = pyridoxine 5'-phosphate + phosphate + 2 H2O + H(+) [RHEA:15265]
